Organism: Brassica rapa FPsc
Source: Brapa_FPscCyc table of 20180702 (computationally predicted pathway/genome database)

Steps:
1. 4-aminobutanoate + 2-oxoglutarate => succinate semialdehyde + L-glutamate (EC 2.6.1.19)
   enzyme: 4-aminobutyrate transaminase, encoded by Brara.A02738, Brara.E02016, Brara.E02018
2. succinate semialdehyde + H2O + NAD+ => succinate + NADH + 2 H+ (EC 1.2.1.24)
   enzyme: succinate semialdehyde dehydrogenase, NAD+-dependent, encoded by Brara.G02081, Brara.G03666

Genes (5): Brara.A02738, Brara.E02016, Brara.E02018, Brara.G02081, Brara.G03666

This is the pathway 4-aminobutanoate degradation I

Identifier: PWY-6535
Synonyms: γ-amino-butyrate shunt; GABA degradation; 4-aminobutyrate degradation I; 4-aminobutanoic acid degradation I
Pathway class: 4-Aminobutanoate Degradation
Linked pathways: 4-aminobutanoate -> putrescine degradation I -> putrescine degradation II; succinate -> TCA cycle I (prokaryotic)
Evidence in the reference record: experimental

Summary (from the reference record of this pathway):
General Background 4-aminobutanoate (GABA) is the major inhibitory neurotransmitter in the mammalian brain. Recent findings suggest that GABA has a role as a signal molecule in plants as well [PMID 15003233]. In animals and plants GABA is produced by the cytosolic enzyme glutamate decarboxylase. The most common path for GABA degradation involves transamination to succinate semialdehyde, followed by oxidation to succinate. Diiferent variants of both enzymes are known. The amino-group acceptor for the transamination can be either 2-oxoglutarate (e.g. in mammalian brain [PMID 13044808]) or pyruvate (e.g. in the plant Arabidopsis thaliana ler ). Different variants of the second enzyme, succinate semialdehyde dehydrogenase, were shown to possess different cofactor requirement, for either NAD+, NADP+, or NAD(P)+. The action of glutamate decarboxylase, γ-aminobutyrate aminotransferase and succinate semialdehyde dehydrogenase, combined, defines a short pathway known as the "GABA shunt", since it can channel glutamate into the TCA cycle I (prokaryotic), bypassing two steps of that cycle. While there is no evidence for a special role for GABA in bacteria, the capabillity to degrade it exists in many strains. GABA is present in the environment as a product of plant and animal tissue decay, and many bacteria can synthesize GABA as an intermediate in the degradation of putrescine (see putrescine degradation). The first indication for a bacterial pathway for GABA degradation was found in Pseudomonas fluorescens [PMID 13654294, 13654295]. While some organisms, like Pseudomonas fluorescens, can grow on GABA as the sole carbon and nitrogen source, others, such as Bacillus subtilis, can grow on it only as a nitrogen source [PMID 8951816, 12123465]. About This Pathway This variant of the pathway includes a 2-oxoglutarate-dependent 4-aminobutyrate transaminase and an NAD+-dependent dehydrogenase. This combination of enzymes has been documented in bacteria and animals and in some plants. The transaminase found in animals and bacteria utilizes 2-oxoglutarate (e.g. in mammalian brain [PMID 13044808]). While this form of enzyme appears to be a minor form in plants, studies of ripening tomatoes have shown that in this plant 2-oxoglutarate-dependent activity is significantly higher (4200 times) than pyruvate-dependent activity [PMID 18713763]. Regarding the hydrogenase, NAD-specific variant have been studied from many bacteria, fungi, plants and animals [PMID 6995433, 18713763, 3190233].
